Glyoxylate cycle in Inquilinus limosus

Class: Carbohydrate metabolism. Proteins placed by automatic annotation (unreviewed entries).

Sub-pathway: (S)-malate from isocitrate
Step 2 of 2: malate synthase (EC 2.3.3.9). Genes: glcB (BWR60_16015, A0A211ZLP8)
  glyoxylate + acetyl-CoA + H2O = (S)-malate + CoA + H(+) [RHEA:18181]
